Glycosphingolipid biosynthesis - lacto and neolacto series - Cardiocondyla obscurior
KEGG pathway cobs00601
Organism: Cardiocondyla obscurior (Eukaryotes > Animals > Insects > Hymenoptera)
The steps and any description are KEGG's general ones. This genome's genes are matched to them by orthology.
Only part of this genome's gene assignments is listed here.
Class: Metabolism > Glycan biosynthesis and metabolism

[Reactions]
Lc3Cer => Lc4Cer. UDP-D-galactose + Lc3Cer <=> UDP + Lc4Cer (R06006, EC 2.4.1.86). Catalysed by beta-1,3-galactosyltransferase 1: 139108963.
Lc4Cer => IV2Fuc-Lc4Cer. GDP-L-fucose + Lc4Cer <=> GDP + IV2Fuc-Lc4Cer (R06156, EC 2.4.1.69). Catalysed by galactoside 2-L-fucosyltransferase 1/2: 139106389.
(Gal)3 (Glc)1 (GlcNAc)1 (Cer)1 => Type IB glycolipid. GDP-L-fucose + G00038 <=> GDP + Type IB glycolipid (R06170, EC 2.4.1.69). Catalysed by galactoside 2-L-fucosyltransferase 1/2: 139106389.
nLc6Cer => VI2Fuc-nLc6. GDP-L-fucose + nLc6Cer <=> GDP + VI2Fuc-nLc6 (R06035, EC 2.4.1.69). Catalysed by galactoside 2-L-fucosyltransferase 1/2: 139106389.
IV3Gala-nLc4-Cer => Type II B antigen. GDP-L-fucose + IV3Gala-nLc4-Cer <=> GDP + Type II B antigen (R06027, EC 2.4.1.-). Catalysed by galactoside 2-L-fucosyltransferase 1/2: 139106389.
Paragloboside => IV2Fuc-nLc4Cer. GDP-L-fucose + Paragloboside <=> GDP + IV2Fuc-nLc4Cer (R06024, EC 2.4.1.69). Catalysed by galactoside 2-L-fucosyltransferase 1/2: 139106389.
Paragloboside => IV4Gala-nLc4-Cer. UDP-D-galactose + Paragloboside <=> UDP + IV4Gala-nLc4-Cer (R11375, EC 2.4.1.228). Catalysed by lactosylceramide 4-alpha-galactosyltransferase: 139113063.
Gal-TypeIIA glycolipid => Type IIIH glycolipid. GDP-L-fucose + Gal-TypeIIA glycolipid <=> GDP + Type IIIH glycolipid (R06031, EC 2.4.1.69). Catalysed by galactoside 2-L-fucosyltransferase 1/2: 139106389.
(Gal)4 (GalNAc)1 (Glc)1 (GlcNAc)2 (LFuc)1 (Cer)1 => (Gal)4 (GalNAc)1 (Glc)1 (GlcNAc)2 (LFuc)2 (Cer)1. GDP-L-fucose + G00073 <=> GDP + G00074 (R06041, EC 2.4.1.69). Catalysed by galactoside 2-L-fucosyltransferase 1/2: 139106389.
GDP-L-fucose + iso-nLc8Cer <=> GDP + Monofucosyllactoisooctaosylceramide (R06085, EC 2.4.1.69). Catalysed by galactoside 2-L-fucosyltransferase 1/2: 139106389.
GDP-L-fucose + Monofucosyllactoisooctaosylceramide <=> GDP + G00079 (R06086, EC 2.4.1.69). Catalysed by galactoside 2-L-fucosyltransferase 1/2: 139106389.
GDP-L-fucose + iso-nLc8Cer <=> GDP + Monofucosyllactoisooctaosylceramide (R06089, EC 2.4.1.69). Catalysed by galactoside 2-L-fucosyltransferase 1/2: 139106389.
GDP-L-fucose + Monofucosyllactoisooctaosylceramide <=> GDP + G00079 (R06090, EC 2.4.1.69). Catalysed by galactoside 2-L-fucosyltransferase 1/2: 139106389.
